Organism: Saccharobesus litoralis CCB-QB4, genome GCF_003063625.1 (Gammaproteobacteria); 7 of 12 orthologous groups of one pathway present.

- ribA, GTP cyclohydrolase II (COG0807; EC 3.5.4.25): C2869_RS00310 (WP_108601054.1, 369 aa)
- RibD1, Diaminohydroxyphosphoribosylaminopyrimidine deaminase (COG0117; EC 3.5.4.26): C2869_RS00300 (WP_108601052.1, 373 aa)
- RibD2, 5-amino-6-(5-phosphoribosylamino)uracil reductase (COG1985; EC 1.1.1.193): C2869_RS00300 (WP_108601052.1, 373 aa)
- RibB, 3,4-dihydroxy-2-butanone 4-phosphate synthase (COG0108; EC 4.1.99.12): C2869_RS00310 (WP_108601054.1, 369 aa)
- RibE, 6,7-dimethyl-8-ribityllumazine synthase (COG0054; EC 2.5.1.78): C2869_RS00315 (WP_108601055.1, 154 aa)
- RibC, Riboflavin synthase (COG0307; EC 2.5.1.9): C2869_RS00305 (WP_108601053.1, 217 aa), C2869_RS01610 (WP_108601295.1, 213 aa)
- RibF1, FAD synthase (COG0196; EC 2.7.7.2): C2869_RS20005 (WP_108604597.1, 307 aa)
Not found in this genome: gch3 (COG2429), ArfB (COG1402), RibCA (COG1731), RifK (COG1339), RibL (COG0615)

Pathway or system: Riboflavin/FAD biosynthesis.
